Pathway: Lysine degradation - Bacillus paramobilis
KEGG pathway bpam00310
Organism: Bacillus paramobilis (Prokaryotes > Bacteria > Bacilli > Bacillus)
Genes are placed on KEGG's reference pathway by orthology. The organism may not use every step.
Only part of this genome's gene assignments is listed here.
Class: Metabolism > Amino acid metabolism

Lysine degradation, bacteria, L-lysine => succinate (module M00956, partly present)
(1) L-Lysine => Cadaverine. Reaction R00462.
(2) Cadaverine => 5-Aminopentanal. Reaction R12214.
(3) 5-Aminopentanal => 5-Aminopentanoate. Reaction R12215.
(4) 5-Aminopentanoate <=> 5-Oxopentanoate. 5-Aminopentanoate + 2-Oxoglutarate <=> 5-Oxopentanoate + L-Glutamate (R02274, EC 2.6.1.48). Catalysed by 4-aminobutyrate aminotransferase / (S)-3-amino-2-methylpropionate transaminase / 5-aminovalerate transaminase: gabT (AABL52_22480), gabT (AABL52_25195).
(5) 5-Oxopentanoate <=> Glutarate. 5-Oxopentanoate + NAD+ + H2O <=> Glutarate + NADH + H+ (R02401, EC 1.2.1.20). Catalysed by succinate-semialdehyde dehydrogenase / glutarate-semialdehyde dehydrogenase: gabD (AABL52_25185).
(6) Glutarate + 2-Oxoglutarate => (S)-2-Hydroxyglutarate + Succinate. Glutarate + 2-Oxoglutarate + Oxygen <=> (S)-2-Hydroxyglutarate + Succinate + CO2 (R12216, EC 1.14.11.64). Catalysed by glutarate dioxygenase: glaH (AABL52_22460).
(7) (S)-2-Hydroxyglutarate => 2-Oxoglutarate. (S)-2-Hydroxyglutarate + Quinone <=> 2-Oxoglutarate + Hydroquinone (R12217, EC 1.1.5.13). Catalysed by (S)-2-hydroxyglutarate dehydrogenase: lhgO (AABL52_22455).

Further reactions
- [Dihydrolipoyllysine-residue succinyltransferase] S-glutaryldihydrolipoyllysine => Glutaryl-CoA. Glutaryl-CoA + Enzyme N6-(dihydrolipoyl)lysine <=> CoA + [Dihydrolipoyllysine-residue succinyltransferase] S-glutaryldihydrolipoyllysine (R02571, EC 2.3.1.61). Catalysed by 2-oxoglutarate dehydrogenase E2 component (dihydrolipoamide succinyltransferase): odhB (AABL52_20565).
- Enzyme N6-(dihydrolipoyl)lysine => Enzyme N6-(lipoyl)lysine. Enzyme N6-(dihydrolipoyl)lysine + NAD+ <=> Enzyme N6-(lipoyl)lysine + NADH + H+ (R07618, EC 1.8.1.4). Catalysed by dihydrolipoyl dehydrogenase: lpdA (AABL52_06635), lpdA (AABL52_07635), lpdA (AABL52_13545).
- L-Lysine <=> (3S)-3,6-Diaminohexanoate (R00461, EC 5.4.3.2). Catalysed by lysine 2,3-aminomutase: ablA (AABL52_15835).
- Acetoacetate + Butanoyl-CoA => Acetoacetyl-CoA. Butanoyl-CoA + Acetoacetate <=> Butanoic acid + Acetoacetyl-CoA (R01365, EC 2.8.3.9). Catalysed by acetate CoA/acetoacetate CoA-transferase alpha subunit: atoD (AABL52_15860).
